L-kynurenine degradation in Promethearchaeum syntrophicum

Class: Amino-acid degradation. Proteins placed by automatic annotation (unreviewed entries).

Sub-pathway: L-alanine and anthranilate from L-kynurenine
Step 1 of 1: kynureninase (EC 3.7.1.3). Genes: kynU (DSAG12_02710, A0A5B9DDM1)
  L-kynurenine + H2O = anthranilate + L-alanine + H(+) [RHEA:16813]
  3-hydroxy-L-kynurenine + H2O = 3-hydroxyanthranilate + L-alanine + H(+) [RHEA:25143]
